A KEGG organism pathway
Organism: Mustela putorius furo (domestic ferret) (Eukaryotes > Animals > Mammals > Carnivora)
Projected from a reference pathway through KEGG orthologs, so not all of it need apply to this organism.

[Interactions and regulation (reference wiring, genes placed by orthology)]
IRAK4 binds MYD88 and IRAK1.
IRAK1 phosphorylates NFKBIA.
NFKBIA binds REL.
FBXW11/BTRC activates NFKBIA by ubiquitination.
DUOX2/DUOX1 activates Hydrogen peroxide.
MAP3K4 activates MAP2K3 by phosphorylation.
MAP2K3 activates MAPK14 group (MAPK14, MAPK13, MAPK12, MAPK11) by phosphorylation.
MAPK14 group activates ATF2 by phosphorylation.
UBE2D1/UBE2D3/UBE2D2 binds UBE2V1/UBE2V2/101689599 [UBE2V] and BIRC2/BIRC3.
UBE2V1/UBE2V2/101689599 [UBE2V] binds UBE2N group (UBE2N, 101670208 [UBE2N], 101681118 [UBE2N], 101682402 [UBE2N], 101687469 [UBE2N], 106004527 [UBE2N]).
BIRC2/BIRC3 binds UBE2N group.
BIRC2/BIRC3 binds CASP8 (ubiquitination).
CASP8 binds FADD.
MAP3K7 activates MAP2K7 by phosphorylation.
MAP3K7 binds TAB2.
MAP2K7 activates MAPK8/MAPK9/MAPK10 by phosphorylation.
IKBKB activates NFKB1 by phosphorylation.
FAF1 inhibits NFKB1.

[Genes]
101676026: peptidoglycan recognition protein [K01446]
PGLYRP1 (101680926): peptidoglycan recognition protein [K01446]
PGLYRP2 (101693866): peptidoglycan recognition protein [K01446]
FADD (101671860): FAS-associated death domain protein [K02373]
NFKB1 (101680542): nuclear factor NF-kappa-B p105 subunit isoform X1 [K02580]
FBXW11 (101671054): F-box/WD repeat-containing protein 11 isoform X1 [K03362]
BTRC (101692220): F-box/WD repeat-containing protein 1A isoform X7 [K03362]
CASP8 (101678102): caspase-8 [K04398; EC 3.4.22.61]
TAB2 (101690549): TGF-beta-activated kinase 1 and MAP3K7-binding protein 2 isoform X2 [K04404]
MAP3K7 (101682439): mitogen-activated protein kinase kinase kinase 7 isoform X1 [K04427; EC 2.7.11.25]
MAP3K4 (101689879): mitogen-activated protein kinase kinase kinase 4 [K04428; EC 2.7.11.25]
MAP2K7 (101690814): dual specificity mitogen-activated protein kinase kinase 7 [K04431; EC 2.7.12.2]
MAP2K3 (101679855): dual specificity mitogen-activated protein kinase kinase 3 [K04432; EC 2.7.12.2]
MAPK8 (101672072): mitogen-activated protein kinase 8 isoform X1 [K04440; EC 2.7.11.24]
MAPK9 (101676423): mitogen-activated protein kinase 9 isoform X1 [K04440; EC 2.7.11.24]
MAPK10 (101681349): mitogen-activated protein kinase 10 isoform X1 [K04440; EC 2.7.11.24]
MAPK14 (101684009): mitogen-activated protein kinase 14 isoform X1 [K04441; EC 2.7.11.24]
MAPK13 (101684873): mitogen-activated protein kinase 13 isoform X1 [K04441; EC 2.7.11.24]
MAPK12 (101686271): mitogen-activated protein kinase 12 [K04441; EC 2.7.11.24]
MAPK11 (101692143): mitogen-activated protein kinase 11 isoform X1 [K04441; EC 2.7.11.24]
JUN (101680348): transcription factor AP-1 [K04448]
ATF2 (101690544): cyclic AMP-dependent transcription factor ATF-2 isoform X1 [K04450]
MYD88 (101685422): myeloid differentiation primary response protein MyD88 isoform X1 [K04729]
IRAK1 (101673776): interleukin-1 receptor-associated kinase 1 isoform X1 [K04730; EC 2.7.11.1]
IRAK4 (101670774): interleukin-1 receptor-associated kinase 4 [K04733; EC 2.7.11.1]
NFKBIA (101693829): NF-kappa-B inhibitor alpha [K04734]
UBE2D1 (101671750): ubiquitin-conjugating enzyme E2 D1 isoform X2 [K06689; EC 2.3.2.23]
UBE2D3 (101676473): ubiquitin-conjugating enzyme E2 D3 isoform X2 [K06689; EC 2.3.2.23]
UBE2D2 (101690999): ubiquitin-conjugating enzyme E2 D2 [K06689; EC 2.3.2.23]
IKBKB (101686932): inhibitor of nuclear factor kappa-B kinase subunit beta isoform X1 [K07209; EC 2.7.11.10]
REL (101689260): proto-oncogene c-Rel isoform X2 [K09254]
ANK2 (101671186): ankyrin-2 isoform X7 [K09255]
101670208: ubiquitin-conjugating enzyme E2 N [K10580; EC 2.3.2.23]
101681118: ubiquitin-conjugating enzyme E2 N-like [K10580; EC 2.3.2.23]
101682402: ubiquitin-conjugating enzyme E2 N [K10580; EC 2.3.2.23]
UBE2N (101682661): ubiquitin-conjugating enzyme E2 N [K10580; EC 2.3.2.23]
101687469: ubiquitin-conjugating enzyme E2 N-like [K10580; EC 2.3.2.23]
106004527: ubiquitin-conjugating enzyme E2 N-like [K10580; EC 2.3.2.23]
UBE2V1 (101679531): ubiquitin-conjugating enzyme E2 variant [K10704]
UBE2V2 (101685211): ubiquitin-conjugating enzyme E2 variant [K10704]
101689599: ubiquitin-conjugating enzyme E2 variant [K10704]
DUOX2 (101675593): dual oxidase 2 [K13411; EC 1.6.3.1, 1.11.1.-]
DUOX1 (101677288): dual oxidase 1 isoform X1 [K13411; EC 1.6.3.1, 1.11.1.-]
BIRC2 (101691821): baculoviral IAP repeat-containing protein 2 [K16060]
BIRC3 (101692293): baculoviral IAP repeat-containing protein 3 [K16060]
FAF1 (101674121): FAS-associated factor 1 [K20703]

The pathway described above: Toll and Imd signaling pathway - Mustela putorius furo (domestic ferret)
KEGG pathway mpuf04624
Class: Organismal Systems > Immune system
